A KEGG organism pathway
Organism: Emergencia timonensis (Prokaryotes > Bacteria > Clostridia > Emergencia)
Derived from the reference map by orthology, which does not show that the pathway is active here.

[Reactions]
L-Histidine <=> D-Histidine (R12313, EC 5.1.1.24). Catalysed by histidine racemase: CE91St48_30360.
D-Ornithine <=> (2R,4S)-2,4-Diaminopentanoate (R02461, EC 5.4.3.5). Catalysed by D-ornithine 4,5-aminomutase subunit beta: oraE (CE91St48_39700); D-ornithine 4,5-aminomutase subunit alpha: oraS (CE91St48_39710).
(2R,4S)-2,4-Diaminopentanoate <=> 2-Amino-4-oxopentanoic acid. (2R,4S)-2,4-Diaminopentanoate + H2O + NAD+ <=> 2-Amino-4-oxopentanoic acid + Ammonia + NADH + H+ (R04200, EC 1.4.1.12, 1.4.1.26). Catalysed by 2,4-diaminopentanoate dehydrogenase: ord (CE91St48_39740).
(2R,4S)-2,4-Diaminopentanoate <=> 2-Amino-4-oxopentanoic acid. (2R,4S)-2,4-Diaminopentanoate + NADP+ + H2O <=> 2-Amino-4-oxopentanoic acid + NADPH + Ammonia + H+ (R04201, EC 1.4.1.12). Catalysed by 2,4-diaminopentanoate dehydrogenase: ord.
L-Arginine <=> D-Arginine (R00567, EC 5.1.1.10). Catalysed by amino-acid racemase: ygeA (CE91St48_05080).
L-Alanine <=> D-Alanine (R00401, EC 5.1.1.1). Catalysed by alanine racemase: alr1_1 (CE91St48_01860), CE91St48_12970, alr1_2 (CE91St48_40350).
D-Alanine => D-Alanyl-D-alanine. ATP + 2 D-Alanine <=> ADP + Orthophosphate + D-Alanyl-D-alanine (R01150, EC 6.3.2.4). Catalysed by D-alanine-D-alanine ligase: ddl (CE91St48_03040).
L-Aspartate <=> D-Aspartate (R00491, EC 5.1.1.13). Catalysed by aspartate racemase: CE91St48_22060, CE91St48_39010.
L-Glutamine <=> D-Glutamine (R00579, EC 5.1.1.10). Catalysed by amino-acid racemase: ygeA.
D-Glutamine => D-Glutamate. D-Glutamine + H2O <=> D-Glutamate + Ammonia (R01579, EC 3.5.1.2). Catalysed by glutaminase: glsA (CE91St48_32340).
D-Glutamate => UDP-N-acetylmuramoyl-L-alanyl-D-glutamate. ATP + UDP-N-acetylmuramoyl-L-alanine + D-Glutamate <=> ADP + Orthophosphate + UDP-N-acetylmuramoyl-L-alanyl-D-glutamate (R02783, EC 6.3.2.9). Catalysed by UDP-N-acetylmuramoylalanine--D-glutamate ligase: murD (CE91St48_27200).
N-Acetyl-D-glutamate <=> N-Acetyl-L-glutamate (R13097, EC 5.1.1.25). Catalysed by L-Ala-D/L-Glu epimerase / N-acetyl-D-glutamate racemase: CE91St48_22070, CE91St48_39320.
L-Glutamate <=> D-Glutamate (R00260, EC 5.1.1.3). Catalysed by glutamate racemase: murI (CE91St48_20360).
L-Serine <=> D-Serine (R00589, EC 5.1.1.10). Catalysed by amino-acid racemase: ygeA.
D-Serine <=> Pyruvate. D-Serine <=> Pyruvate + Ammonia (R00221, EC 4.3.1.18). Catalysed by D-serine dehydratase: dsdA (CE91St48_34330).
L-Ornithine <=> D-Ornithine (R00672, EC 5.1.1.10, 5.1.1.12). Catalysed by ornithine racemase: orr_1 (CE91St48_12990), orr_2 (CE91St48_38660), orr_3 (CE91St48_39650); amino-acid racemase: ygeA.
L-Cysteine <=> D-Cysteine (R00903, EC 5.1.1.10). Catalysed by amino-acid racemase: ygeA.
L-Proline <=> D-Proline (R01255, EC 5.1.1.4). Catalysed by proline racemase: CE91St48_06010, CE91St48_06110, CE91St48_06190, CE91St48_00500, CE91St48_00740, prdF (CE91St48_22520), CE91St48_40620.
D-Proline => 5-Aminopentanoate. 5-Aminopentanoate <=> D-Proline (R02825, EC 1.4.1.12). Catalysed by 2,4-diaminopentanoate dehydrogenase: ord.
LL-2,6-Diaminoheptanedioate <=> meso-2,6-Diaminoheptanedioate (R02735, EC 5.1.1.7). Catalysed by diaminopimelate epimerase: dapF (CE91St48_40240).
meso-2,6-Diaminoheptanedioate => L-Lysine. meso-2,6-Diaminoheptanedioate <=> L-Lysine + CO2 (R00451, EC 4.1.1.20). Catalysed by diaminopimelate decarboxylase: CE91St48_23820, lysA (CE91St48_40250).
L-Lysine <=> D-Lysine (R00460, EC 5.1.1.10). Catalysed by amino-acid racemase: ygeA.
D-Lysine <=> (2R,5S)-2,5-Diaminohexanoate (R02852, EC 5.4.3.3). Catalysed by beta-lysine 5,6-aminomutase alpha subunit: CE91St48_07420; beta-lysine 5,6-aminomutase beta subunit: CE91St48_07430.
(2R,5S)-2,5-Diaminohexanoate => 2-Amino-5-oxohexanoate. (2R,5S)-2,5-Diaminohexanoate + H2O + NAD+ <=> 2-Amino-5-oxohexanoate + Ammonia + NADH + H+ (R04687, EC 1.4.1.12). Catalysed by 2,4-diaminopentanoate dehydrogenase: ord.
(2R,5S)-2,5-Diaminohexanoate => 2-Amino-5-oxohexanoate. (2R,5S)-2,5-Diaminohexanoate + H2O + NADP+ <=> 2-Amino-5-oxohexanoate + Ammonia + NADPH + H+ (R04688, EC 1.4.1.12). Catalysed by 2,4-diaminopentanoate dehydrogenase: ord.

[Compounds on the reference map, across all species]
Pyruvate; L-Glutamate; 2-Oxoglutarate; Oxaloacetate; Glycine; L-Alanine; L-Lysine; L-Aspartate; L-Arginine; L-Glutamine; L-Serine; L-Methionine; L-Ornithine; L-Phenylalanine; Acetaldehyde; L-Cysteine; D-Alanine; Putrescine; L-Histidine; L-Proline; Phenylpyruvate; L-Threonine; D-Glutamate; D-Aspartate; 5-Aminopentanoate; 2,5-Dioxopentanoate; D-Ornithine; N-Acetyl-L-glutamate; LL-2,6-Diaminoheptanedioate; meso-2,6-Diaminoheptanedioate; UDP-N-acetylmuramoyl-L-alanyl-D-glutamate; D-Lysine; D-Serine; D-Proline; D-Arginine; D-Cysteine; D-Glutamine; D-Threonine; D-Methionine; D-Alanyl-D-alanine; 5-Amino-2-oxopentanoic acid; Hydroxyproline; 4-Methylthio-2-oxobutanoic acid; Bacitracin; Cadaverine; D-Lombricine; 5-Oxo-D-proline; D-Phenylalanine; N-Phospho-D-lombricine; 6-Amino-2-oxohexanoate; 2-Amino-4-oxopentanoic acid; cis-4-Hydroxy-D-proline; 1-Pyrroline-2-carboxylate; 5-Guanidino-2-oxopentanoate; 5-D-Glutamyl-D-glutamyl-peptide; (2R,4S)-2,4-Diaminopentanoate; O-D-Alanyl-poly(ribitol phosphate); 1-Pyrroline-4-hydroxy-2-carboxylate; D-Alanyl-alanyl-poly(glycerolphosphate); (2R,5S)-2,5-Diaminohexanoate; N-Acetyl-D-phenylalanine; 2-Amino-5-oxohexanoate; Linatine; 2-Oxo-4-hydroxy-5-aminovalerate; Pyrrole-2-carboxylate; D-Histidine; Staphylopine; (2S)-2-Amino-4-{[(1R)-1-carboxy-2-(1H-imidazol-4-yl)ethyl]amino}butanoate; N-Acetyl-D-glutamate

This pathway is D-Amino acid metabolism - Emergencia timonensis.
KEGG pathway etm00470
Class: Metabolism > Metabolism of other amino acids

[Related pathways]
Glycolysis / Gluconeogenesis; Citrate cycle (TCA cycle); Alanine, aspartate and glutamate metabolism; Glycine, serine and threonine metabolism; Cysteine and methionine metabolism; Lysine biosynthesis; Lysine degradation; Arginine and proline metabolism; Histidine metabolism; Phenylalanine metabolism; Peptidoglycan biosynthesis; Pyruvate metabolism
